Ribosome 50S subunit in Anaplasma phagocytophilum HZ

Genome GCF_000013125.1 (Alphaproteobacteria); 32 of 33 orthologous groups present.

- RplA, Ribosomal protein L1 (COG0081): APH_RS04075 (WP_011451099.1, 216 aa)
- RplB, Ribosomal protein L2 (COG0090): APH_RS01235 (WP_011450418.1, 276 aa)
- RplC, Ribosomal protein L3 (COG0087): APH_RS01220 (WP_020848821.1, 228 aa)
- RplD, Ribosomal protein L4 (COG0088): APH_RS01225 (WP_011450416.1, 208 aa)
- RplE, Ribosomal protein L5 (COG0094): APH_RS01280 (WP_011450427.1, 177 aa)
- RplF, Ribosomal protein L6P/L9E (COG0097): APH_RS01295 (WP_011450430.1, 180 aa)
- RplI, Ribosomal protein L9 (COG0359): APH_RS00685 (WP_011450303.1, 205 aa)
- RplJ, Ribosomal protein L10 (COG0244): APH_RS04070 (WP_011451098.1, 160 aa)
- RplK, Ribosomal protein L11 (COG0080): APH_RS04080 (WP_011451100.1, 148 aa)
- RplL, Ribosomal protein L7/L12 (COG0222): APH_RS04065 (WP_011451097.1, 134 aa)
- RplM, Ribosomal protein L13 (COG0102): APH_RS04400 (WP_011451163.1, 158 aa)
- RplN, Ribosomal protein L14 (COG0093): APH_RS01270 (WP_011450425.1, 119 aa)
- RplO, Ribosomal protein L15 (COG0200): APH_RS01310 (WP_011450433.1, 145 aa)
- RplP, Ribosomal protein L16/L10AE (COG0197): APH_RS01255 (WP_011450422.1, 137 aa)
- RplQ, Ribosomal protein L17 (COG0203): APH_RS01340 (WP_011450439.1, 132 aa)
- RplR, Ribosomal protein L18 (COG0256): APH_RS01300 (WP_011450431.1, 121 aa)
- RplS, Ribosomal protein L19 (COG0335): APH_RS05115 (WP_011451292.1, 128 aa)
- RplT, Ribosomal protein L20 (COG0292): APH_RS00285 (WP_011450219.1, 128 aa)
- RplU, Ribosomal protein L21 (COG0261): APH_RS02900 (WP_011450800.1, 99 aa)
- RplV, Ribosomal protein L22 (COG0091): APH_RS01245 (WP_011450420.1, 112 aa)
- RplW, Ribosomal protein L23 (COG0089): APH_RS01230 (WP_011450417.1, 96 aa)
- RplX, Ribosomal protein L24 (COG0198): APH_RS01275 (WP_011450426.1, 104 aa)
- RplY, Ribosomal protein L25 (general stress protein Ctc) (COG1825): APH_RS05275 (WP_011451323.1, 211 aa)
- RpmA, Ribosomal protein L27 (COG0211): APH_RS02905 (WP_011450801.1, 91 aa)
- RpmB, Ribosomal protein L28 (COG0227): APH_RS01575 (WP_011450489.1, 103 aa)
- RpmC, Ribosomal protein L29 (COG0255): APH_RS01260 (WP_011450423.1, 68 aa)
- RpmE, Ribosomal protein L31 (COG0254): APH_RS00425 (WP_011450244.1, 73 aa)
- RpmF, Ribosomal protein L32 (COG0333): APH_RS01385 (WP_011450450.1, 58 aa)
- RpmG, Ribosomal protein L33 (COG0267): APH_RS03670 (WP_011451011.1, 56 aa)
- RpmH, Ribosomal protein L34 (COG0230): APH_RS05970 (WP_011450444.1, 44 aa)
- RpmI, Ribosomal protein L35 (COG0291): APH_RS00290 (WP_011450220.1, 66 aa)
- RpmJ, Ribosomal protein L36 (COG0257): APH_RS02215 (WP_021799033.1, 42 aa)
Not found in this genome: RpmD (COG1841)
